Degradation of flavonoids - Stutzerimonas kunmingensis
KEGG pathway pkg00946
Organism: Stutzerimonas kunmingensis (Prokaryotes > Bacteria > other Gammaproteobacteria > Stutzerimonas)
Genes are placed on KEGG's reference pathway by orthology. The organism may not use every step.
Class: Metabolism > Biosynthesis of other secondary metabolites

Reactions
Daidzin => Daidzein. Daidzin + H2O <=> Daidzein + beta-D-Glucose (R13051, EC 3.2.1.21). Catalysed by beta-glucosidase: bglX (LW136_15305).
Genistin => Genistein. Genistin + H2O <=> Genistein + beta-D-Glucose (R13052, EC 3.2.1.21). Catalysed by beta-glucosidase: bglX.
Isoquercitrin => Quercetin. Isoquercitrin + H2O <=> Quercetin + beta-D-Glucose (R13065, EC 3.2.1.21). Catalysed by beta-glucosidase: bglX.
Naringenin 7-O-beta-D-glucoside => Naringenin. Naringenin 7-O-beta-D-glucoside + H2O <=> Naringenin + beta-D-Glucose (R13081, EC 3.2.1.21). Catalysed by beta-glucosidase: bglX.
